Lelliottia_amnigena_S10_bc10_testmultiplegenomes (TheMEMOLab/SalmonMicrobialGenomeAtlas_SMGA): Ubiquinone and other terpenoid-quinone biosynthesis
Organism: Lelliottia amnigena
22 reactions and 22 genes.

reaction | equation | compartment | EC | gene rule | PMID
oxidoreductase | 2-Octaprenyl-3-methyl-6-methoxy-1,4-benzoquinone + NADPH + O2 → H2O + NADP+ + 2-Octaprenyl-3-methyl-5-hydroxy-6-methoxy-1,4-benzoquinone | cytosol | - | Lelliottia_amnigena_S10_bc10__testmultiplegenomes.RAST.CDS.4215 | -
3-demethylubiquinone-9 3-o-methyltransferase | S-Adenosyl-L-methionine + 2-Octaprenyl-3-methyl-5-hydroxy-6-methoxy-1,4-benzoquinone ⇌ S-Adenosyl-L-homocysteine + Ubiquinone-8 | cytosol | - | Lelliottia_amnigena_S10_bc10__testmultiplegenomes.RAST.CDS.1114 or Lelliottia_amnigena_S10_bc10__testmultiplegenomes.RAST.CDS.1114 | -
Chorismate pyruvate lyase | chorismate → 4-hydroxybenzoate + Pyruvate | cytosol | 4.1.3.40 | Lelliottia_amnigena_S10_bc10__testmultiplegenomes.RAST.CDS.3147 | -
Hydroxybenzoate octaprenyltransferase | 4-hydroxybenzoate + all-trans-Octaprenyl diphosphate → 3-Octaprenyl-4-hydroxybenzoate + Diphosphate | cytosol | 2.5.1.39 | Lelliottia_amnigena_S10_bc10__testmultiplegenomes.RAST.CDS.3148 | -
Octaprenyl-hydroxybenzoate decarboxylase | 3-Octaprenyl-4-hydroxybenzoate + H+ → 2-Octaprenylphenol + CO2 | cytosol | 4.1.1.98 | Lelliottia_amnigena_S10_bc10__testmultiplegenomes.RAST.CDS.2583 | -
R04987 | 2-Octaprenylphenol + H+ + NADPH + O2 → 2-Octaprenyl-6-hydroxyphenol + H2O + NADP+ | cytosol | - | Lelliottia_amnigena_S10_bc10__testmultiplegenomes.RAST.CDS.1851 | -
2-octaprenyl-6-hydroxyphenol methylase | 2-Octaprenyl-6-hydroxyphenol + S-Adenosyl-L-methionine → 2-Octaprenyl-6-methoxyphenol + S-Adenosyl-L-homocysteine + H+ | cytosol | 2.1.1.222 | Lelliottia_amnigena_S10_bc10__testmultiplegenomes.RAST.CDS.1114 or Lelliottia_amnigena_S10_bc10__testmultiplegenomes.RAST.CDS.1114 | -
2-octaprenyl-6-methoxyphenol hydroxylase (anaerobic) | 2-Octaprenyl-6-methoxyphenol + 2 ATP + 3 H2O + NAD+ → 2-Octaprenyl-6-methoxy-1,4-benzoquinol + 2 ADP + 3 H+ + NADH + 2 phosphate | cytosol | - | - | -
2-Octaprenyl-6-methoxy-benzoquinol methylase | 2-Octaprenyl-6-methoxy-1,4-benzoquinol + S-Adenosyl-L-methionine → 2-Octaprenyl-3-methyl-6-methoxy- 1,4-benzoquinol + S-Adenosyl-L-homocysteine + H+ | cytosol | 2.1.1.201 | Lelliottia_amnigena_S10_bc10__testmultiplegenomes.RAST.CDS.2592 | -
2-Octaprenyl-3-methyl-6-methoxy-1,4-benzoquinol hydroxylase (anaerobic) | 2-Octaprenyl-3-methyl-6-methoxy- 1,4-benzoquinol + 2 ATP + 3 H2O + NAD+ → 2-Octaprenyl-3-methyl-5-hydroxy-6-methoxy-1,4-benzoquinol + 2 ADP + 3 H+ + NADH + 2 phosphate | cytosol | - | - | -
3-Dimethylubiquinonol 3-methyltransferase | 2-Octaprenyl-3-methyl-5-hydroxy-6-methoxy-1,4-benzoquinol + S-Adenosyl-L-methionine → S-Adenosyl-L-homocysteine + H+ + Ubiquinol-8 | cytosol | 2.1.1.64 | Lelliottia_amnigena_S10_bc10__testmultiplegenomes.RAST.CDS.1114 | -
rxn03396 | 2-Octaprenyl-6-methoxyphenol + NADPH + O2 → 2-Octaprenyl-6-methoxy-1,4-benzoquinone + H2O + H+ + NADP+ | cytosol | - | Lelliottia_amnigena_S10_bc10__testmultiplegenomes.RAST.CDS.1852 | -
2-Octaprenylphenol hydroxylase (anaerobic) | 2-Octaprenylphenol + 2 ATP + 3 H2O + NAD+ → 2-Octaprenyl-6-hydroxyphenol + 2 ADP + 3 H+ + NADH + 2 phosphate | cytosol | - | - | -
isochorismate synthase | chorismate ⇌ Isochorismate | cytosol | 5.4.4.2 | (Lelliottia_amnigena_S10_bc10__testmultiplegenomes.RAST.CDS.4114 or Lelliottia_amnigena_S10_bc10__testmultiplegenomes.RAST.CDS.4115) or (Lelliottia_amnigena_S10_bc10__testmultiplegenomes.RAST.CDS.4114 or Lelliottia_amnigena_S10_bc10__testmultiplegenomes.RAST.CDS.1134 or Lelliottia_amnigena_S10_bc10__testmultiplegenomes.RAST.CDS.1135 or Lelliottia_amnigena_S10_bc10__testmultiplegenomes.RAST.CDS.4115) or (Lelliottia_amnigena_S10_bc10__testmultiplegenomes.RAST.CDS.1134 or Lelliottia_amnigena_S10_bc10__testmultiplegenomes.RAST.CDS.1135) or (Lelliottia_amnigena_S10_bc10__testmultiplegenomes.RAST.CDS.4115 or Lelliottia_amnigena_S10_bc10__testmultiplegenomes.RAST.CDS.4114) | -
2-succinyl-5-enolpyruvyl-6-hydroxy-3-cyclohexene-1-carboxylic-acid synthase | 2-Oxoglutarate + H+ + Isochorismate → 2-Succinyl-5-enolpyruvyl-6-hydroxy-3-cyclohexene-1-carboxylate + CO2 | cytosol | - | Lelliottia_amnigena_S10_bc10__testmultiplegenomes.RAST.CDS.1133 or Lelliottia_amnigena_S10_bc10__testmultiplegenomes.RAST.CDS.1132 | -
2-succinyl-6-hydroxy-2,4-cyclohexadiene-1-carboxylate synthase | 2-Succinyl-5-enolpyruvyl-6-hydroxy-3-cyclohexene-1-carboxylate → 2-Succinyl-6-hydroxy-2,4-cyclohexadiene-1-carboxylate + Pyruvate | cytosol | 4.2.99.20 | Lelliottia_amnigena_S10_bc10__testmultiplegenomes.RAST.CDS.1131 or Lelliottia_amnigena_S10_bc10__testmultiplegenomes.RAST.CDS.1130 | -
O-succinylbenzoate-CoA synthase | 2-Succinyl-6-hydroxy-2,4-cyclohexadiene-1-carboxylate → H2O + o-Succinylbenzoate | cytosol | 4.2.1.113 | Lelliottia_amnigena_S10_bc10__testmultiplegenomes.RAST.CDS.1128 | -
o-succinylbenzoate-CoA ligase | ATP + CoA + o-Succinylbenzoate → AMP + Diphosphate + O-Succinylbenzoyl-CoA | cytosol | 6.2.1.26 | Lelliottia_amnigena_S10_bc10__testmultiplegenomes.RAST.CDS.1126 or Lelliottia_amnigena_S10_bc10__testmultiplegenomes.RAST.CDS.1127 | -
1,4-dihydroxy-2-naphthoyl-CoA synthase | H+ + O-Succinylbenzoyl-CoA → 1,4-Dihydroxy-2-naphthoyl-CoA + H2O | cytosol | - | Lelliottia_amnigena_S10_bc10__testmultiplegenomes.RAST.CDS.1129 | -
naphthoate synthase | O-Succinylbenzoyl-CoA → CoA + 1,4-Dihydroxy-2-naphthoate | cytosol | 4.1.3.36 | Lelliottia_amnigena_S10_bc10__testmultiplegenomes.RAST.CDS.1129 | -
1,4-dihydroxy-2-naphthoate octaprenyltransferase | 1,4-Dihydroxy-2-naphthoate + H+ + all-trans-Octaprenyl diphosphate → 2-Demethylmenaquinol 8 + CO2 + Diphosphate | cytosol | 2.5.1.74 | Lelliottia_amnigena_S10_bc10__testmultiplegenomes.RAST.CDS.2702 or Lelliottia_amnigena_S10_bc10__testmultiplegenomes.RAST.CDS.2703 | -
S-adenosylmethione:2-demthylmenaquinole methyltransferase (menaquinone 8) | 2-Demethylmenaquinol 8 + S-Adenosyl-L-methionine → S-Adenosyl-L-homocysteine + H+ + Menaquinol 8 | cytosol | 2.1.1.163 | Lelliottia_amnigena_S10_bc10__testmultiplegenomes.RAST.CDS.2592 | -

Genes: Lelliottia_amnigena_S10_bc10__testmultiplegenomes.RAST.CDS.4215, Lelliottia_amnigena_S10_bc10__testmultiplegenomes.RAST.CDS.2592, Lelliottia_amnigena_S10_bc10__testmultiplegenomes.RAST.CDS.3147, Lelliottia_amnigena_S10_bc10__testmultiplegenomes.RAST.CDS.2702, Lelliottia_amnigena_S10_bc10__testmultiplegenomes.RAST.CDS.2703, Lelliottia_amnigena_S10_bc10__testmultiplegenomes.RAST.CDS.1129, Lelliottia_amnigena_S10_bc10__testmultiplegenomes.RAST.CDS.1114, Lelliottia_amnigena_S10_bc10__testmultiplegenomes.RAST.CDS.3148, Lelliottia_amnigena_S10_bc10__testmultiplegenomes.RAST.CDS.4114, Lelliottia_amnigena_S10_bc10__testmultiplegenomes.RAST.CDS.4115, Lelliottia_amnigena_S10_bc10__testmultiplegenomes.RAST.CDS.1134, Lelliottia_amnigena_S10_bc10__testmultiplegenomes.RAST.CDS.1135, Lelliottia_amnigena_S10_bc10__testmultiplegenomes.RAST.CDS.1851, Lelliottia_amnigena_S10_bc10__testmultiplegenomes.RAST.CDS.2583, Lelliottia_amnigena_S10_bc10__testmultiplegenomes.RAST.CDS.1852, Lelliottia_amnigena_S10_bc10__testmultiplegenomes.RAST.CDS.1133, Lelliottia_amnigena_S10_bc10__testmultiplegenomes.RAST.CDS.1132, Lelliottia_amnigena_S10_bc10__testmultiplegenomes.RAST.CDS.1131, Lelliottia_amnigena_S10_bc10__testmultiplegenomes.RAST.CDS.1130, Lelliottia_amnigena_S10_bc10__testmultiplegenomes.RAST.CDS.1126, Lelliottia_amnigena_S10_bc10__testmultiplegenomes.RAST.CDS.1127, Lelliottia_amnigena_S10_bc10__testmultiplegenomes.RAST.CDS.1128